# Propanoate metabolism - Natronosalvus rutilus
KEGG pathway sawl00640
Organism: Natronosalvus rutilus (Prokaryotes > Archaea > Methanobacteriota > Natronosalvus)
Genes are placed on KEGG's reference pathway by orthology. The organism may not use every step.
Class: Metabolism > Carbohydrate metabolism

[Propanoyl-CoA metabolism, propanoyl-CoA => succinyl-CoA (module M00741, complete in this genome)]
(1) Propanoyl-CoA => (S)-Methylmalonyl-CoA. ATP + Propanoyl-CoA + HCO3- <=> ADP + Orthophosphate + (S)-Methylmalonyl-CoA (R01859, EC 6.4.1.3). Catalysed by acetyl-CoA/propionyl-CoA/long-chain acyl-CoA carboxylase, biotin carboxylase, biotin carboxyl carrier protein: NGM29_14270; acetyl-CoA/propionyl-CoA carboxylase carboxyl transferase subunit: NGM29_14255; acetyl-CoA/propionyl-CoA carboxylase, PccX subunit: NGM29_14260.
(2) (S)-Methylmalonyl-CoA <=> (R)-Methylmalonyl-CoA. (R)-Methylmalonyl-CoA <=> (S)-Methylmalonyl-CoA (R02765, EC 5.1.99.1). Catalysed by methylmalonyl-CoA/ethylmalonyl-CoA epimerase: NGM29_08980, mce (NGM29_13830), NGM29_18775, NGM29_18785, NGM29_18825.
(3) (R)-Methylmalonyl-CoA <=> Succinyl-CoA (R00833, EC 5.4.99.2). Catalysed by methylmalonyl-CoA mutase, N-terminal domain: NGM29_13815, NGM29_17330; methylmalonyl-CoA mutase, C-terminal domain: NGM29_17845.

[Further reactions]
* 3-Oxopropanoate => Acetyl-CoA. 3-Oxopropanoate + CoA + NAD+ <=> Acetyl-CoA + CO2 + NADH + H+ (R00705, EC 1.2.1.18, 1.2.1.27). Catalysed by malonate-semialdehyde dehydrogenase (acetylating) / methylmalonate-semialdehyde dehydrogenase: NGM29_04835.
* 3-Oxopropanoate => Acetyl-CoA. 3-Oxopropanoate + CoA + NADP+ <=> Acetyl-CoA + CO2 + NADPH + H+ (R00706, EC 1.2.1.18). Catalysed by malonate-semialdehyde dehydrogenase (acetylating) / methylmalonate-semialdehyde dehydrogenase: NGM29_04835.
* Propanoyl-CoA <=> Propionyladenylate. Propionyladenylate + CoA <=> AMP + Propanoyl-CoA (R00926, EC 6.2.1.1). Catalysed by acetyl-CoA synthetase: acs (NGM29_11175), NGM29_13800, acs (NGM29_18160), acs (NGM29_18170).
* Propionyladenylate <=> Propanoate. ATP + Propanoate <=> Diphosphate + Propionyladenylate (R01354, EC 6.2.1.1). Catalysed by acetyl-CoA synthetase: acs, NGM29_13800.
* Propanoate <=> Propanoyl-CoA. ATP + Propanoate + CoA <=> ADP + Orthophosphate + Propanoyl-CoA (R00920, EC 6.2.1.13). Catalysed by acetate---CoA ligase (ADP-forming): NGM29_16725, NGM29_18795.
* Propanoyl-CoA => 2-Oxobutanoate. 2 Oxidized ferredoxin + 2-Oxobutanoate + CoA <=> 2 Reduced ferredoxin + Propanoyl-CoA + CO2 + 2 H+ (R01199, EC 1.2.7.1). Catalysed by pyruvate ferredoxin oxidoreductase alpha subunit: NGM29_18325; pyruvate ferredoxin oxidoreductase beta subunit: NGM29_18320.
* Enzyme N6-(dihydrolipoyl)lysine => Enzyme N6-(lipoyl)lysine. Enzyme N6-(dihydrolipoyl)lysine + NAD+ <=> Enzyme N6-(lipoyl)lysine + NADH + H+ (R07618, EC 1.8.1.4). Catalysed by dihydrolipoyl dehydrogenase: lpdA (NGM29_03020), lpdA (NGM29_18885).
* beta-Alanine <=> 3-Oxopropanoate. beta-Alanine + 2-Oxoglutarate <=> 3-Oxopropanoate + L-Glutamate (R00908, EC 2.6.1.19). Catalysed by 4-aminobutyrate aminotransferase: NGM29_03445, NGM29_11465.
* Acetyl-CoA => Malonyl-CoA. ATP + Acetyl-CoA + HCO3- <=> ADP + Orthophosphate + Malonyl-CoA (R00742, EC 6.4.1.2). Catalysed by acetyl-CoA/propionyl-CoA/long-chain acyl-CoA carboxylase, biotin carboxylase, biotin carboxyl carrier protein: NGM29_14270; acetyl-CoA/propionyl-CoA carboxylase carboxyl transferase subunit: NGM29_14255; acetyl-CoA/propionyl-CoA carboxylase, PccX subunit: NGM29_14260.
* (S)-Methylmalonate semialdehyde => Propanoyl-CoA. (S)-Methylmalonate semialdehyde + CoA + NAD+ <=> Propanoyl-CoA + CO2 + NADH + H+ (R00935, EC 1.2.1.27). Catalysed by malonate-semialdehyde dehydrogenase (acetylating) / methylmalonate-semialdehyde dehydrogenase: NGM29_04835.
* Succinate <=> Succinyl-CoA. ATP + Succinate + CoA <=> ADP + Orthophosphate + Succinyl-CoA (R00405, EC 6.2.1.5). Catalysed by succinyl-CoA synthetase alpha subunit: sucD (NGM29_10120); succinyl-CoA synthetase beta subunit: sucC (NGM29_10125).
* Glycerone phosphate => Methylglyoxal. Glycerone phosphate <=> Methylglyoxal + Orthophosphate (R01016, EC 4.2.3.3). Catalysed by methylglyoxal synthase: NGM29_08975.

[Modules complete in this genome]
* Propanoyl-CoA metabolism, propanoyl-CoA => succinyl-CoA (M00741)
